# Flavobacterium sp. xlx-214

Carbohydrate-active enzymes of this genome, by CAZy family (locus or protein name [GenBank protein]).
Taxonomy ID: 2654325
Lineage: cellular organisms; Bacteria; Pseudomonadati; FCB group; Bacteroidota/Chlorobiota group; Bacteroidota; Flavobacteriia; Flavobacteriales; Flavobacteriaceae; Flavobacterium; unclassified Flavobacterium
Glycoside Hydrolases (GH) in 6 proteins; GlycosylTransferases (GT) in 47 proteins; Carbohydrate Esterases (CE) in 3 proteins; Carbohydrate-Binding Modules (CBM) in 3 proteins

GH3 (1): H1R17_13865 [QMI83523.1]
GH23 (1): H1R17_08135 [QMI82462.1]
GH25 (1): H1R17_00295 [QMI83624.1]
GH73+CBM50 (1): H1R17_02695 [QMI84914.1]
GH163 (1): H1R17_12010 [QMI83173.1]
GH171 (1): H1R17_01950 [QMI83923.1]
GT1 (1): H1R17_05390 [QMI84565.1]
GT2 (20): H1R17_02275 [QMI83985.1]; H1R17_08425 [QMI82507.1]; H1R17_06300 [QMI84729.1]; H1R17_08045 [QMI82445.1]; H1R17_13745 [QMI83501.1]; H1R17_13610 [QMI83478.1]; H1R17_12405 [QMI83245.1]; H1R17_04190 [QMI84339.1]; H1R17_11890 [QMI83151.1]; H1R17_02260 [QMI83982.1]; H1R17_12030 [QMI83177.1]; H1R17_13625 [QMI83480.1]; H1R17_00335 [QMI83631.1]; H1R17_00355 [QMI83634.1]; H1R17_01235 [QMI84898.1]; H1R17_13615 [QMI84999.1]; H1R17_00360 [QMI83635.1]; H1R17_00345 [QMI83632.1]; H1R17_11880 [QMI83149.1]; H1R17_12035 [QMI83178.1]
GT4 (10): H1R17_12015 [QMI83174.1]; H1R17_11955 [QMI83164.1]; H1R17_13620 [QMI83479.1]; H1R17_11875 [QMI83148.1]; H1R17_04480 [QMI84395.1]; H1R17_12005 [QMI83172.1]; H1R17_04490 [QMI84397.1]; H1R17_13860 (BshA) [QMI83522.1]; H1R17_12020 [QMI83175.1]; H1R17_11915 [QMI83156.1]
GT5 (1): H1R17_05220 (fragment) [QMI84934.1]
GT9 (3): H1R17_11600 [QMI83098.1]; H1R17_04670 [QMI84932.1]; H1R17_00340 [QMI84893.1]
GT19 (1): H1R17_00270 (LpxB) [QMI84892.1]
GT28 (1): H1R17_03375 (MurG) [QMI84187.1]
GT51 (2): H1R17_05040 [QMI84497.1]; H1R17_03420 (MtgA) [QMI84194.1]
GT119 (1): H1R17_03370 [QMI84186.1]
GT121 (2): H1R17_04485 [QMI84396.1]; H1R17_06570 [QMI84780.1]
GT122 (2): H1R17_12025 [QMI83176.1]; H1R17_11910 [QMI83155.1]
GTnc (3): H1R17_06680 [QMI84801.1]; H1R17_13310 [QMI83419.1]; H1R17_14110 [QMI83569.1]
CE4 (1): H1R17_04235 [QMI84348.1]
CE11 (1): H1R17_13080 [QMI83374.1]
CE14 (1): H1R17_08250 (Bshb1) [QMI82479.1]
CBM50 (1): H1R17_01820 (LysM) [QMI83897.1]
CBM50+CBM50+CBM50+CBM50 (1): H1R17_09065 [QMI82626.1]